Glutamate metabolism in Xanthomonas translucens pv undulosa Xtu 4699
Subsystem of EMBL GEMs Xanthomonas translucens pv undulosa Xtu 4699, a genome-scale metabolic model of Xanthomonas translucens pv undulosa Xtu 4699. It holds 5 reactions and 7 genes.
The model file names no subsystems; reactions are grouped by the subsystem or pathway that their identifiers have in BiGG, VMH, KEGG or MetaCyc, so a group may be only a fragment of its pathway.

1. Glutamine synthetase (GLNS), EC 6.3.1.2
   ATP + L-Glutamate + Ammonium => ADP + L-Glutamine + H+ + Phosphate  (cytosol)
   Genes: WP_003470521.1 or WP_047325039.1

2. Glutaminase (GLUN), EC 6.3.5.5
   L-Glutamine + H2O => L-Glutamate + Ammonium  (cytosol)
   Genes: WP_003472249.1

3. Glutamate Decarboxylase (GLUDC), EC 4.1.1.15
   L-Glutamate + H+ => 4-Aminobutanoate + CO2  (cytosol)
   Genes: WP_047324455.1

4. Glutamate dehydrogenase  NAD (GLUDxi), EC 1.4.1.4
   L-Glutamate + H2O + NAD+ => 2-Oxoglutarate + H+ + NADH + Ammonium  (cytosol)
   Genes: WP_080964765.1

5. Glutamate synthase (NADPH) (GLUSy), EC 1.4.1.13
   2-Oxoglutarate + L-Glutamine + H+ + NADPH => 2 L-Glutamate + NADP+  (cytosol)
   Genes: WP_003469370.1 and WP_047324393.1

Genes: WP_003470521.1, WP_047325039.1, WP_047324455.1, WP_080964765.1, WP_003472249.1, WP_003469370.1, WP_047324393.1